One subsystem of AGORA2 Prevotella loescheii DSM 19665, a genome-scale metabolic model of Prevotella loescheii DSM 19665, version 2.01: 32 reactions and 16 genes.
Reactions are grouped by the subsystem they have in other AGORA2 strains.

- CMP + 2 H+ + Plasmenylethanolamine ⇌ 1-Alkenyl-2-acylglycerol + CDP-ethanolamine(1-) in the cytoplasm. R07384, encoded by g.29664.CDS.2269.
- Ethanolamine → Acetaldehyde + Ammonium in the cytoplasm. Ethanolamine ammonia-lyase (EC 4.3.1.7), encoded by g.29664.CDS.231.
- Acetyl-CoA + D-Glucosamine 1-phosphate → N-Acetyl-D-glucosamine 1-phosphate + CoA + H+ in the cytoplasm. glucosamine-1-phosphate N-acetyltransferase (EC 2.3.1.157), no gene assigned.
- ATP + Ammonium + Undecaprenyl-diphospho-N-acetylmuramoyl-(N-acetylglucosamine)-L-alanyl-D-glutamyl-L-lysyl-D-alanyl-D-alanine → ADP + H+ + phosphate + Undecaprenyl-diphospho-N-acetylmuramoyl-(N-acetylglucosamine)-L-alanyl-D-glutaminyl-L-lysyl-D-alanyl-D-alanine in the cytoplasm. glutamine synthetase (uaaAgld) (EC 6.3.1.2), encoded by g.29664.CDS.833.
- D-Glucosamine 1-phosphate ⇌ D-Glucosamine 6-phosphate in the cytoplasm. phosphoglucosamine mutase (EC 5.4.2.10), encoded by 1122985.3.peg.1281.
- Glycerol 3-phosphate + Stearoyl-CoA (n-C18:0CoA) → 1-octadecanoyl-sn-glycerol 3-phosphate + CoA in the cytoplasm. Stearoyl-glycerol-3-phosphate O-acyltransferase, no gene assigned.
- dTDP-4-dehydro-6-deoxy-alpha-D-glucose(2-) → dTDP-4-dehydro-6-deoxy-L-mannose(2-) in the cytoplasm. DTDP-4-Dehydrorhamnose 3, 5-Epimerase (EC 5.1.3.13), encoded by g.29664.CDS.2462.
- Myristoyllipoteichoic acid (n=24), linked, unsubstituted + 24 UDP-N-acetyl-alpha-D-glucosamine(2-) ⇌ 24 H+ + Myristoyllipoteichoic acid (n=24), linked, N-acetyl-D-glucosamine + 24 UDP in the cytoplasm. myristoyl-lipoteichoic acid synthesis (n=24), linked, N-acetylglucosamine substituted (EC 2.7.8.-), encoded by g.29664.CDS.936.
- Palmitoyllipoteichoic acid (n=24), linked, unsubstituted + 24 UDP-N-acetyl-alpha-D-glucosamine(2-) ⇌ 24 H+ + Palmitoyllipoteichoic acid (n=24), linked, N-acetyl-D-glucosamine + 24 UDP in the cytoplasm. palmitoyl-lipoteichoic acid synthesis (n=24), linked, N-acetylglucosamine substituted (EC 2.7.8.-), encoded by g.29664.CDS.936.
- Stearoyllipoteichoic acid (n=24), linked, unsubstituted + 24 UDP-N-acetyl-alpha-D-glucosamine(2-) ⇌ 24 H+ + Stearoyllipoteichoic acid (n=24), linked, N-acetyl-D-glucosamine + 24 UDP in the cytoplasm. stearoyl-lipoteichoic acid synthesis (n=24), linked, N-acetylglucosamine substituted (EC 2.7.8.-), encoded by g.29664.CDS.936.
- Anteisopentadecanoyllipoteichoic acid (n=24), linked, unsubstituted + 24 UDP-N-acetyl-alpha-D-glucosamine(2-) ⇌ Anteisopentadecanoyllipoteichoic acid (n=24), linked, N-acetyl-D-glucosamine + 24 H+ + 24 UDP in the cytoplasm. anteisopentadecanoyl-lipoteichoic acid synthesis (n=24), linked, N-acetylglucosamine substituted (EC 2.7.8.-), encoded by g.29664.CDS.936.
- Anteisoheptadecanoyllipoteichoic acid (n=24), linked, unsubstituted + 24 UDP-N-acetyl-alpha-D-glucosamine(2-) ⇌ Anteisoheptadecanoyllipoteichoic acid (n=24), linked, N-acetyl-D-glucosamine + 24 H+ + 24 UDP in the cytoplasm. anteisoheptadecanoyl-lipoteichoic acid synthesis (n=24), linked, N-acetylglucosamine substituted (EC 2.7.8.-), encoded by g.29664.CDS.936.
- Isotetradecanoyllipoteichoic acid (n=24), linked, unsubstituted + 24 UDP-N-acetyl-alpha-D-glucosamine(2-) ⇌ 24 H+ + Isotetradecanoyllipoteichoic acid (n=24), linked, N-acetyl-D-glucosamine + 24 UDP in the cytoplasm. isotetradecanoyl-lipoteichoic acid synthesis (n=24), linked, N-acetylglucosamine substituted (EC 2.7.8.-), encoded by g.29664.CDS.936.
- Isopentadecanoyllipoteichoic acid (n=24), linked, unsubstituted + 24 UDP-N-acetyl-alpha-D-glucosamine(2-) ⇌ 24 H+ + Isopentadecanoyllipoteichoic acid (n=24), linked, N-acetyl-D-glucosamine + 24 UDP in the cytoplasm. isopentadecanoyl-lipoteichoic acid synthesis (n=24), linked, N-acetylglucosamine substituted (EC 2.7.8.-), encoded by g.29664.CDS.936.
- Isohexadecanoyllipoteichoic acid (n=24), linked, unsubstituted + 24 UDP-N-acetyl-alpha-D-glucosamine(2-) ⇌ 24 H+ + Isohexadecanoyllipoteichoic acid (n=24), linked, N-acetyl-D-glucosamine + 24 UDP in the cytoplasm. isohexadecanoyl-lipoteichoic acid synthesis (n=24), linked, N-acetylglucosamine substituted (EC 2.7.8.-), encoded by g.29664.CDS.936.
- Isoheptadecanoyllipoteichoic acid (n=24), linked, unsubstituted + 24 UDP-N-acetyl-alpha-D-glucosamine(2-) ⇌ 24 H+ + Isoheptadecanoyllipoteichoic acid (n=24), linked, N-acetyl-D-glucosamine + 24 UDP in the cytoplasm. isoheptadecanoyl-lipoteichoic acid synthesis (n=24), linked, N-acetylglucosamine substituted (EC 2.7.8.-), encoded by g.29664.CDS.936.
- H+ + NADPH + UDP-N-acetyl-3-O-(1-carboxyvinyl)-D-glucosamine → NADP+ + UDP-N-acetylmuramate in the cytoplasm. UDP-N-acetylenolpyruvoylglucosamine reductase (EC 1.1.1.158), encoded by g.29664.CDS.1030.
- L-alanine + ATP + UDP-N-acetylmuramate → ADP + H+ + phosphate + UDP-N-acetylmuramoyl-L-alanine in the cytoplasm. UDP-N-acetylmuramoyl-L-alanine synthetase (EC 6.3.2.8), encoded by g.29664.CDS.2569.
- ATP + D-Glutamate + UDP-N-acetylmuramoyl-L-alanine → ADP + H+ + phosphate + UDP-N-acetylmuramoyl-L-alanyl-D-glutamate in the cytoplasm. UDP-N-acetylmuramoyl-L-alanyl-D-glutamate synthetase (EC 6.3.2.9), encoded by g.29664.CDS.2434.
- meso-2,6-Diaminoheptanedioate + ATP + UDP-N-acetylmuramoyl-L-alanyl-D-glutamate → ADP + H+ + phosphate + UDP-N-acetylmuramoyl-L-alanyl-D-gamma-glutamyl-meso-2,6-diaminopimelate in the cytoplasm. UDP-N-acetylmuramoyl-L-alanyl-D-glutamyl-meso-2,6-diaminopimelate synthetase (EC 6.3.2.13), encoded by g.29664.CDS.2392.
- D-Alanyl-D-alanine + ATP + UDP-N-acetylmuramoyl-L-alanyl-D-gamma-glutamyl-meso-2,6-diaminopimelate → ADP + H+ + phosphate + UDP-N-acetylmuramoyl-L-alanyl-D-glutamyl-meso-2,6-diaminopimeloyl-D-alanyl-D-alanine in the cytoplasm. UDP-N-acetylmuramoyl-L-alanyl-D-glutamyl-meso-2,6-diaminopimeloyl-D-alanyl-D-alanine synthetase (EC 6.3.2.15), encoded by g.29664.CDS.2274 or g.29664.CDS.2039.
- Undecaprenyl phosphate + UDP-N-acetylmuramoyl-L-alanyl-D-glutamyl-meso-2,6-diaminopimeloyl-D-alanyl-D-alanine → Undecaprenyl-diphospho-N-acetylmuramoyl-L-alanyl-D-glutamyl-meso-2,6-diaminopimeloyl-D-alanyl-D-alanine + UMP in the cytoplasm. phospho-N-acetylmuramoyl-pentapeptide-transferase (meso-2,6-diaminopimelate) (EC 2.7.8.13), encoded by g.29664.CDS.2269.
- UDP-N-acetyl-alpha-D-glucosamine(2-) + Undecaprenyl-diphospho-N-acetylmuramoyl-L-alanyl-D-glutamyl-meso-2,6-diaminopimeloyl-D-alanyl-D-alanine → H+ + Undecaprenyl-diphospho-N-acetylmuramoyl-(N-acetylglucosamine)-L-ala-D-glu-meso-2,6-diaminopimeloyl-D-ala-D-ala + UDP in the cytoplasm. UDP-N-acetylglucosamine-N-acetylmuramyl-(pentapeptide)pyrophosphoryl-undecaprenol N-acetylglucosamine transferase (EC 2.4.1.227), encoded by g.29664.CDS.2266.
- ATP + Ammonium + Undecaprenyl-diphospho-N-acetylmuramoyl-(N-acetylglucosamine)-L-ala-D-glu-meso-2,6-diaminopimeloyl-D-ala-D-ala → ADP + H+ + phosphate + Undecaprenyl-diphospho-N-acetylmuramoyl-(N-acetylglucosamine)-L-alanyl-D-glutaminyl-meso-2,6-diaminopimeloyl-D-alanyl-D-alanine in the cytoplasm. glutamine synthetase (uaagmda) (EC 6.3.1.2), encoded by g.29664.CDS.833.
- Peptidoglycan polymer (n-1 subunits) + H+ + Undecaprenyl-diphospho-N-acetylmuramoyl-(N-acetylglucosamine)-L-ala-D-glu-meso-2,6-diaminopimeloyl-D-ala-D-ala → Peptidoglycan polymer (n subunits) + CO2 + Undecaprenyl diphosphate in the cytoplasm. Peptidoglycan subunit synthesis, encoded by g.29664.CDS.1472.
- H2O + Undecaprenyl diphosphate → H+ + phosphate + Undecaprenyl phosphate in the cytoplasm. undecaprenyl-diphosphatase (EC 3.6.1.27), encoded by g.29664.CDS.190.
- UDP-N-acetyl-alpha-D-glucosamine(2-) + Undecaprenyl phosphate → UMP + Undecaprenyl diphospho N-acetyl-glucosamine in the cytoplasm. UDP-N-acetylglucosamine:undecaprenylphosphate N-acetylglucosamine -1-phosphate transferase (EC 2.7.8.33), encoded by g.29664.CDS.936.
- UDP-N-acetylmuramoyl-L-alanyl-gamma-D-glutamyl-L-lysyl-D-alanyl-D-alanine + Undecaprenyl phosphate → Undecaprenyl-diphospho-N-acetylmuramoyl-L-alanyl-gamma-D-glutamyl-L-lysyl-D-alanyl-D-alanine + UMP in the cytoplasm. phospho-N-acetylmuramoyl-pentapeptide-transferase (gamma-glutamate) (EC 2.7.8.13), encoded by g.29664.CDS.2269.
- Undecaprenyl-diphospho-N-acetylmuramoyl-L-alanyl-gamma-D-glutamyl-L-lysyl-D-alanyl-D-alanine + UDP-N-acetyl-alpha-D-glucosamine(2-) → H+ + Undecaprenyl-diphospho-N-acetylmuramoyl-(N-acetylglucosamine)-L-alanyl-gamma-D-glutamyl-L-lysyl-D-alanyl-D-alanine + UDP in the cytoplasm. UDP-N-acetylglucosamine-N-acetylmuramyl-(pentapeptide)pyrophosphoryl-undecaprenol N-acetylglucosamine transferase (EC 2.4.1.227), encoded by g.29664.CDS.2266.
- ATP + Ammonium + Undecaprenyl-diphospho-N-acetylmuramoyl-(N-acetylglucosamine)-L-alanyl-gamma-D-glutamyl-L-lysyl-D-alanyl-D-alanine → ADP + H+ + phosphate + Undecaprenyl-diphospho-N-acetylmuramoyl-(N-acetylglucosamine)-L-alanyl-D-isoglutaminyl-L-lysyl-D-alanyl-D-alanine in the cytoplasm. glutamine synthetase (uaaGgla) (EC 6.3.1.2), encoded by g.29664.CDS.833.
- Farnesyl diphosphate + 8 Isopentenyl diphosphate → 8 Diphosphate + Undecaprenyl diphosphate in the cytoplasm. Undecaprenyl diphosphate synthase (EC 2.5.1.31), no gene assigned.
- 2-Octaprenyl-6-methoxy-1,4-benzoquinone + S-Adenosyl-L-methionine → 2-Octaprenyl-3-methyl-6-methoxy-1,4-benzoquinone + S-Adenosyl-L-homocysteine + H+ in the cytoplasm. URFGTT (EC 2.1.1.-), encoded by g.29664.CDS.1692.

Genes: g.29664.CDS.936, g.29664.CDS.2269, g.29664.CDS.231, g.29664.CDS.833, g.29664.CDS.1472, 1122985.3.peg.1281, g.29664.CDS.2462, g.29664.CDS.2392, g.29664.CDS.2266, g.29664.CDS.2434, g.29664.CDS.2569, g.29664.CDS.1030, g.29664.CDS.190, g.29664.CDS.2274, g.29664.CDS.2039, g.29664.CDS.1692

Subsystem: Cell wall biosynthesis